Galactose metabolism in Larkinella arboricola

Class: Carbohydrate metabolism. Proteins placed by automatic annotation (unreviewed entries).

Member: UDP-glucose 4-epimerase (EC 5.1.3.2). Genes: LX87_01106 (A0A327XA52)
  UDP-alpha-D-glucose = UDP-alpha-D-galactose [RHEA:22168]
